7,8-dihydroneopterin triphosphate biosynthesis in Sphingomonas panacis

Class: Cofactor biosynthesis. Proteins placed by automatic annotation (unreviewed entries).

Sub-pathway: 7,8-dihydroneopterin triphosphate from GTP
Step 1 of 1: GTP cyclohydrolase I (EC 3.5.4.16). Genes: folE (AWL63_16845, A0A1B3ZD65)
  GTP + H2O = 7,8-dihydroneopterin 3'-triphosphate + formate + H(+) [RHEA:17473]
